MapMan bin: Photosynthesis > photophosphorylation > chlororespiration > NADH dehydrogenase-like (NDH) complex > electron donor-binding subcomplex E
Species: Triticum aestivum
Database: MapMan bin assignment (PLAZA 5.0)
Identifier: 1.1.8.1.5
Parent bin: Photosynthesis > photophosphorylation > chlororespiration > NADH dehydrogenase-like (NDH) complex
Child terms with annotated genes: Photosynthesis > photophosphorylation > chlororespiration > NADH dehydrogenase-like (NDH) complex > electron donor-binding subcomplex E > component NdhS (3); Photosynthesis > photophosphorylation > chlororespiration > NADH dehydrogenase-like (NDH) complex > electron donor-binding subcomplex E > component NdhT (3); Photosynthesis > photophosphorylation > chlororespiration > NADH dehydrogenase-like (NDH) complex > electron donor-binding subcomplex E > component NdhU (3); Photosynthesis > photophosphorylation > chlororespiration > NADH dehydrogenase-like (NDH) complex > electron donor-binding subcomplex E > component NdhV (3)

Photosynthesis > photophosphorylation > chlororespiration > NADH dehydrogenase-like (NDH) complex > electron donor-binding subcomplex E > component NdhS (3):
LOC123180568, LOC123191751, LOC123113566

Photosynthesis > photophosphorylation > chlororespiration > NADH dehydrogenase-like (NDH) complex > electron donor-binding subcomplex E > component NdhT (3):
LOC123091388, LOC123086549, LOC123096358

Photosynthesis > photophosphorylation > chlororespiration > NADH dehydrogenase-like (NDH) complex > electron donor-binding subcomplex E > component NdhU (3):
- LOC123119914 (NAD(P)H-quinone oxidoreductase subunit U, chloroplastic)
- LOC123110994 (NAD(P)H-quinone oxidoreductase subunit U, chloroplastic-like)
- LOC123102771 (NAD(P)H-quinone oxidoreductase subunit U, chloroplastic)

Photosynthesis > photophosphorylation > chlororespiration > NADH dehydrogenase-like (NDH) complex > electron donor-binding subcomplex E > component NdhV (3):
LOC123185002 LOC123041001 LOC123052127
